Sulfur relay system - Chryseobacterium manosquense
KEGG pathway cmaq04122
Organism: Chryseobacterium manosquense (Prokaryotes > Bacteria > Bacteroidota > Chryseobacterium)
Derived from the reference map by orthology, which does not show that the pathway is active here.
Only part of this genome's gene assignments is listed here.
Class: Genetic Information Processing > Folding, sorting and degradation

Ubiquitin and ubiquitin-like proteins (Ubls) are signalling messengers that control many cellular functions, such as cell proliferation, apoptosis, and DNA repair. It is suggested that Ub-protein modification evolved from prokaryotic sulfurtransfer systems. Molybdenum cofactor (Moco) and thiamin are sulfur-containing cofactors whose biosynthesis includes a key sulfur transfer step that uses unique sulfur carrier proteins, MoaD and ThiS. Ubiquitin, MoaD, and ThiS are all structurally related proteins whose C-termini are activated through adenylation by homologous E1-like enzymes. s2T biosynthesis may share similar chemistry with Moco and thiamin synthesis. In Saccharomyces cerevisiae, Urm1 and Uba4 function as part of a ubl protein conjugation system, though they have sequence homology to bacterial sulfur-transfer enzymes and the ability to function in sulfur transfer.

[Genes]
* mnmA (H0S70_10680): tRNA-uridine 2-sulfurtransferase [K00566; EC 2.8.1.13]
